EMBL GEMs Lysobacter arseniciresistens ZS79: Threonine and Lysine Metabolism
Organism: Lysobacter arseniciresistens ZS79
12 reactions and 10 genes.
The model file names no subsystems; reactions are grouped by the subsystem or pathway that their identifiers have in BiGG, VMH, KEGG or MetaCyc, so a group may be only a fragment of its pathway.

- L-Aspartate + ATP <-> 4-Phospho-L-aspartate + ADP in the cytosol. Aspartate kinase (EC 2.7.2.4), encoded by WP_036207641.1 or WP_036209174.1.
- L-Aspartate 4-semialdehyde + NADP+ + Phosphate <-> 4-Phospho-L-aspartate + H+ + NADPH in the cytosol. Aspartate-semialdehyde dehydrogenase (EC 1.2.1.11), encoded by WP_036207896.1.
- L-Allo-threonine + NADP+ <-> L-2-Amino-3-oxobutanoate + H+ + NADPH in the cytosol. L-allo-threonine dehydrogenase (EC 1.1.1.381), encoded by WP_036213749.1.
- L-Homoserine + NADP+ <-> L-Aspartate 4-semialdehyde + H+ + NADPH in the cytosol. Homoserine dehydrogenase (NADPH) (EC 1.1.1.3), encoded by WP_036207641.1.
- L-Aspartate 4-semialdehyde + Pyruvate -> 2,3-Dihydrodipicolinate + H+ + 2 H2O in the cytosol. Dihydrodipicolinate synthase, encoded by WP_036213130.1.
- 2,3-Dihydrodipicolinate + H+ + NADPH -> NADP+ + 2,3,4,5-Tetrahydrodipicolinate in the cytosol. Dihydrodipicolinate reductase (NADPH) (EC 1.3.1.26), encoded by WP_081975031.1.
- H2O + Succinyl-CoA + 2,3,4,5-Tetrahydrodipicolinate -> CoA + N-Succinyl-2-L-amino-6-oxoheptanedioate in the cytosol. Tetrahydrodipicolinate succinylase (EC 2.3.1.117), encoded by WP_036210439.1.
- 2-Oxoglutarate + N-Succinyl-LL-2,6-diaminoheptanedioate <-> L-Glutamate + N-Succinyl-2-L-amino-6-oxoheptanedioate in the cytosol. Succinyldiaminopimelate transaminase (EC 2.6.1.17), encoded by WP_036212454.1.
- H2O + N-Succinyl-LL-2,6-diaminoheptanedioate -> LL-2,6-Diaminoheptanedioate + Succinate in the cytosol. Succinyl-diaminopimelate desuccinylase (EC 3.5.1.18), encoded by WP_036210444.1.
- LL-2,6-Diaminoheptanedioate <-> Meso-2,6-Diaminoheptanedioate in the cytosol. Diaminopimelate epimerase (EC 5.1.1.7), encoded by WP_036211000.1.
- Meso-2,6-Diaminoheptanedioate + H+ -> CO2 + L-Lysine in the cytosol. Diaminopimelate decarboxylase (EC 4.1.1.20), encoded by WP_036209174.1.
- H+ + L-Lysine -> 1,5-Diaminopentane + CO2 in the cytosol. Lysine decarboxylase (EC 4.1.1.18), no gene assigned.

Genes: WP_036207896.1, WP_036207641.1, WP_036209174.1, WP_036213749.1, WP_036211000.1, WP_081975031.1, WP_036213130.1, WP_036210444.1, WP_036212454.1, WP_036210439.1